Streptococcus oralis E649

Carbohydrate-active enzymes of this genome, by CAZy family (locus or protein name [GenBank protein]).
Taxonomy ID: 1303
Lineage: cellular organisms; Bacteria; Bacillati; Bacillota; Bacilli; Lactobacillales; Streptococcaceae; Streptococcus
Glycoside Hydrolases (GH) in 32 proteins; GlycosylTransferases (GT) in 21 proteins; Carbohydrate Esterases (CE) in 3 proteins; Carbohydrate-Binding Modules (CBM) in 14 proteins

GH1 (2): KIH91_008795 [XQN81671.1]; KIH91_007120 [XQN81351.1]
GH2+CBM71+CBM71 (1): KIH91_003850 (BgaA) [XQN82554.1]
GH8 (1): KIH91_003600 [XQN82506.1]
GH13 (3): KIH91_002620 (GtfA) [XQN82321.1]; KIH91_004075 [XQN82598.1]; KIH91_008465 [XQN81608.1]
GH20 (1): KIH91_009475 [XQN81805.1]
GH20+GH20 (1): KIH91_000265 (StrH) [XQN81925.1]
GH23 (1): KIH91_005570 [XQN81056.1]
GH25 (1): KIH91_005845 [XQN81108.1]
GH29 (2): KIH91_002015 [XQN82225.1]; KIH91_009500 [XQN82818.1]
GH32 (1): KIH91_007880 [XQN81496.1]
GH35 (1): KIH91_000275 [XQN81927.1]
GH36 (1): KIH91_002600 [XQN82317.1]
GH38 (1): KIH91_009485 [XQN81807.1]
GH70 (1): KIH91_006905 [XQN81309.1]
GH73 (1): KIH91_006290 [XQN81195.1]
GH77 (1): KIH91_000715 (MalQ) [XQN82010.1]
GH92 (1): KIH91_009495 [XQN81809.1]
GH95 (1): KIH91_002100 [XQN82241.1]
GH101+CBM32 (1): KIH91_008370 [XQN81592.1]
GH125 (1): KIH91_009490 [XQN81808.1]
GT1 (1): KIH91_009070 [XQN81725.1]
GT2 (5): KIH91_003405 [XQN82468.1]; KIH91_003595 [XQN82505.1]; KIH91_008405 [XQN81597.1]; KIH91_009410 [XQN81792.1]; KIH91_004140 [XQN82611.1]
GT4 (3): KIH91_006065 [XQN81151.1]; KIH91_006060 [XQN81150.1]; KIH91_008410 [XQN81598.1]
GT5 (1): KIH91_005140 (GlgA) [XQN80974.1]
GT28 (1): KIH91_007250 [XQN81377.1]
GT35 (1): KIH91_000720 (GlgP) [XQN82011.1]
GT51 (3): KIH91_008360 (Pbp1A) [XQN81590.1]; KIH91_000745 (Pbp1B) [XQN82016.1]; KIH91_001155 (Pbp2A) [XQN82078.1]
GT111 (1): KIH91_008425 [XQN81601.1]
GT113 (1): KIH91_008390 [XQN81594.1]
GT119 (2): KIH91_006105 (FtsW) [XQN81159.1]; KIH91_006920 [XQN81312.1]
GT121 (1): KIH91_002625 [XQN82790.1]
GT125 (1): KIH91_008420 [XQN81600.1]
CE4 (1): KIH91_006885 (PgdA) [XQN81305.1]
CE7 (1): KIH91_003060 [XQN82402.1]
CE9 (1): KIH91_001000 (NagA) [XQN82048.1]
CBM32+GH20+CBM32+GH84+CBM32+CBM32 (1): KIH91_008365 [XQN81591.1]
CBM32+GH85 (1): KIH91_002190 [XQN82259.1]
CBM34+GH13 (1): KIH91_005445 [XQN81032.1]
CBM40+GH33 (1): KIH91_003065 [XQN82403.1]
CBM41+CBM41+CBM48+GH13 (1): KIH91_008735 [XQN81659.1]
CBM41+CBM48+GH13 (1): KIH91_005115 (PulA) [XQN80969.1]
CBM48+GH13 (1): KIH91_005125 (GlgB) [XQN80971.1]
CBM50 (3): KIH91_007580 [XQN81440.1]; KIH91_000980 [XQN82044.1]; KIH91_009380 [XQN81786.1]